Pathway: Glycosaminoglycan degradation - Falco peregrinus (peregrine falcon)
KEGG pathway fpg00531
Organism: Falco peregrinus (peregrine falcon) (Eukaryotes > Animals > Birds > Falconiformes)
Genes are placed on KEGG's reference pathway by orthology. The organism may not use every step.
Class: Metabolism > Glycan biosynthesis and metabolism

## Heparan sulfate degradation (module M00078, complete in this genome)
1. Heparan sulfate <=> (GlcA)2 (GlcN)1 (GlcNAc)1 (LIdoA)1 (S)4. Heparan sulfate + H2O <=> Heparan sulfate + G13034 (R07811, EC 3.2.1.166, 3.2.1.-). Catalysed by heparanase: HPSE (101912317); heparanase 2: HPSE2 (101917114).
2. (GlcA)2 (GlcN)1 (GlcNAc)1 (LIdoA)1 (S)4 => (GlcA)2 (GlcN)1 (GlcNAc)1 (LIdoA)1 (S)3. G13034 + H2O <=> G13035 + Sulfate (R07812, EC 3.1.6.13). Catalysed by iduronate 2-sulfatase: IDS (101917991).
3. (GlcA)2 (GlcN)1 (GlcNAc)1 (LIdoA)1 (S)3 => (GlcA)2 (GlcN)1 (GlcNAc)1 (S)3. G13035 + H2O <=> G13036 + L-Iduronic acid (R07813, EC 3.2.1.76). Catalysed by L-iduronidase: IDUA (101912371).
4. (GlcA)2 (GlcN)1 (GlcNAc)1 (S)3 => (GlcA)2 (GlcN)1 (GlcNAc)1 (S)2. G13036 + H2O <=> G13037 + Sulfate (R07814, EC 3.10.1.1). Catalysed by N-sulfoglucosamine sulfohydrolase: SGSH (101918825).
5. (GlcA)2 (GlcN)1 (GlcNAc)1 (S)2 => (GlcA)2 (GlcNAc)2 (S)2. Acetyl-CoA + G13037 <=> CoA + G13038 (R07815, EC 2.3.1.78). Catalysed by heparan-alpha-glucosaminide N-acetyltransferase: HGSNAT (101916028).
6. (GlcA)2 (GlcNAc)2 (S)2 => (GlcA)2 (GlcNAc)1 (S)2. G13038 + H2O <=> G13039 + N-Acetyl-D-glucosamine (R07816, EC 3.2.1.50). Catalysed by alpha-N-acetylglucosaminidase: NAGLU (101919930).
7. (GlcA)2 (GlcNAc)1 (S)2 => (GlcA)2 (GlcNAc)1 (S)1. Reaction R07817. No gene is listed for this step.
8. (GlcA)2 (GlcNAc)1 (S)1 => (GlcA)1 (GlcNAc)1 (S)1. G13040 + H2O <=> G09660 + D-Glucuronate (R07818, EC 3.2.1.31). Catalysed by beta-glucuronidase: GUSB (101919900).
9. (GlcA)1 (GlcNAc)1 (S)1 => (GlcA)1 (GlcNAc)1. G09660 + H2O <=> G02632 + Sulfate (R07819, EC 3.1.6.14). Catalysed by N-acetylglucosamine-6-sulfatase: GNS (101920963).

## Keratan sulfate degradation (module M00079, complete in this genome)
1. Keratan sulfate => (Gal)2 (GlcNAc)2 (S)3. Reaction R07805. No gene is listed for this step.
2. (Gal)2 (GlcNAc)2 (S)3 => (Gal)2 (GlcNAc)2 (S)2. G01945 + H2O <=> G01977 + Sulfate (R07806, EC 3.1.6.4). Catalysed by N-acetylgalactosamine-6-sulfatase: GALNS (101915149).
3. (Gal)2 (GlcNAc)2 (S)2 => (Gal)1 (GlcNAc)2 (S)2. G01977 + H2O <=> G13073 + D-Galactose (R07807, EC 3.2.1.23). Catalysed by beta-galactosidase: GLB1 (101919160).
4. (Gal)1 (GlcNAc)2 (S)2 => (Gal)1 (GlcNAc)2 (S)1. G13073 + H2O <=> G13074 + Sulfate (R07808, EC 3.1.6.14). Catalysed by N-acetylglucosamine-6-sulfatase: GNS.
5. (Gal)1 (GlcNAc)2 (S)1 => (Gal)1 (GlcNAc)1 (S)1. G13074 + H2O <=> G01391 + N-Acetyl-D-glucosamine (R07809, EC 3.2.1.52). Catalysed by hexosaminidase: HEXA (101912791), HEXB (101917610).
* Alternative to steps 4-5: (Gal)1 (GlcNAc)2 (S)2 => (Gal)1 (GlcNAc)1 (S)1. G13073 + H2O <=> G01391 + N-Acetyl-D-glucosamine 6-sulfate (R07810, EC 3.2.1.52). Catalysed by hexosaminidase: HEXA, HEXB.

## Dermatan sulfate degradation (module M00076, complete in this genome)
1. Dermatan sulfate => (GalNAc)2 (GlcA)1 (LIdoA)1 (S)3. Reaction R07820. No gene is listed for this step.
2. (GalNAc)2 (GlcA)1 (LIdoA)1 (S)3 => (GalNAc)2 (GlcA)1 (LIdoA)1 (S)2. G13041 + H2O <=> G13042 + Sulfate (R07821, EC 3.1.6.13). Catalysed by iduronate 2-sulfatase: IDS.
3. (GalNAc)2 (GlcA)1 (LIdoA)1 (S)2 => (GalNAc)2 (GlcA)1 (S)2. G13042 + H2O <=> G12336 + L-Iduronic acid (R07822, EC 3.2.1.76). Catalysed by L-iduronidase: IDUA.
4. (GalNAc)2 (GlcA)1 (S)2 => (GalNAc)2 (GlcA)1 (S)1. G12336 + H2O <=> G13043 + Sulfate (R07823, EC 3.1.6.12). Catalysed by arylsulfatase B: ARSB (101910790).
5. (GalNAc)2 (GlcA)1 (S)1 => DWA-2. G13043 + H2O <=> DWA-2 + N-Acetylgalactosamine (R07824, EC 3.2.1.35). Catalysed by hyaluronoglucosaminidase: HYAL3 (101911022), SPAM1 (101919114), HYAL1 (101919242), HYAL4 (101919279), HYAL2 (101919413), 101919451.

## Further reactions
* (GalNAc)2 (GlcA)1 (S)2 => DWA-2. G12336 + H2O <=> DWA-2 + N-Acetylgalactosamine 4-sulfate (R07825, EC 3.2.1.35). Catalysed by hyaluronoglucosaminidase: HYAL3, SPAM1, HYAL1, HYAL4, HYAL2, 101919451.
* Hyaluronic acid => (GlcA)2 (GlcNAc)2. Hyaluronic acid + H2O <=> Hyaluronic acid + G00526 (R10905, EC 3.2.1.35). Catalysed by hyaluronoglucosaminidase: HYAL3, SPAM1, HYAL1, HYAL4, HYAL2, 101919451.
* (GlcA)2 (GlcNAc)2 => (GlcA)1 (GlcNAc)2. G00526 + H2O <=> G00711 + D-Glucuronate (R10830, EC 3.2.1.31). Catalysed by beta-glucuronidase: GUSB.

## Compounds on the reference map, across all species
Dermatan sulfate; Keratan sulfate; Chondroitin 4-sulfate; Heparan sulfate; (GlcA)2 (GlcNAc)2; (GlcA)1 (GlcNAc)2; DWA-2; (Gal)1 (GlcNAc)1 (S)1; (Gal)2 (GlcNAc)2 (S)3; (Gal)2 (GlcNAc)2 (S)2; (GlcA)1 (GlcNAc)1; (GlcA)1 (GlcNAc)1 (S)1; (GlcA)1 (GlcNAc)1; Hyaluronic acid; (GalNAc)2 (GlcA)1 (S)2; (GlcA)2 (GlcN)1 (GlcNAc)1 (LIdoA)1 (S)4; (GlcA)2 (GlcN)1 (GlcNAc)1 (LIdoA)1 (S)3; (GlcA)2 (GlcN)1 (GlcNAc)1 (S)3; (GlcA)2 (GlcN)1 (GlcNAc)1 (S)2; (GlcA)2 (GlcNAc)2 (S)2; (GlcA)2 (GlcNAc)1 (S)2; (GlcA)2 (GlcNAc)1 (S)1; (GalNAc)2 (GlcA)1 (LIdoA)1 (S)3; (GalNAc)2 (GlcA)1 (LIdoA)1 (S)2; (GalNAc)2 (GlcA)1 (S)1; (Gal)1 (GlcNAc)2 (S)2; (Gal)1 (GlcNAc)2 (S)1

## Modules complete in this genome
* Dermatan sulfate degradation (M00076)
* Chondroitin sulfate degradation (M00077)
* Heparan sulfate degradation (M00078)
* Keratan sulfate degradation (M00079)

## Related pathways
* Glycosaminoglycan biosynthesis - chondroitin sulfate / dermatan sulfate; Glycosaminoglycan biosynthesis - keratan sulfate; Glycosaminoglycan biosynthesis - heparan sulfate / heparin
